# Endocytosis - Cyanistes caeruleus (blue tit)
KEGG pathway ccae04144
Organism: Cyanistes caeruleus (blue tit) (Eukaryotes > Animals > Birds > Passeriformes)
Derived from the reference map by orthology, which does not show that the pathway is active here.
Class: Cellular Processes > Transport and catabolism

Interactions and regulation (reference wiring, genes placed by orthology)
  TGFBR1/TGFBR2/111932269 [TGFBR2] phosphorylates SMAD2/SMAD3.
  The complex of SH3KBP1 + SH3GL3 group (SH3GL3, SH3GL1, SH3GL2, SH3GLB1, SH3GLB2) + CBL/CBLB/111940265 [CBLB] binds EGFR group (EGFR, PDGFRA, FGFR2, FGFR3, FGFR4, IGF1R).
  The complex of EPN3/EPN2 + EPS15/EPS15L1 binds EGFR group.
  CBL group (CBL, CBLB, NEDD4, NEDD4L, MDM2, TRAF6, ITCH, SMURF1, SMURF2, WWP1, 111940265 [CBLB]) ubiquitinates EGFR group.
  The complex of GRK7 group (GRK7, GRK2, GRK3, GRK6, GRK4, GRK5) + ARRB1 phosphorylates CXCR4 group (CXCR4, 111923559 [CCR5], 111923560 [CCR5], 111932197 [CXCR2]).
  RHOA binds IL2RB/IL2RG/111923146 [IL2RA].
  SRC phosphorylates CAV1/CAV2/CAV3.
  RAB11FIP2/RAB11FIP5/RAB11FIP1 binds RAB11A/RAB11B/111939452 [RAB11A].
  EHD3 binds RBSN.
  RBSN binds RAB4A.
  RAB4A binds RUFY1/RUFY2.
  VPS45 binds RBSN.
  CHMP5 binds VPS4A/VPS4B.
  VPS4A/VPS4B binds VTA1.
  CHMP7 binds CHMP4B/CHMP4C.
  CHMP4B/CHMP4C binds PDCD6IP.
  CHMP1B/CHMP1A binds the complex of VPS4A/VPS4B + VTA1 and CHMP2A/CHMP2B.
  HGS binds STAM2/STAM.
  MVB12B binds PDCD6IP.

Genes
  ARF6 (111929636): ADP-ribosylation factor 6 [K07941]
  PIP5K1A (111945579): phosphatidylinositol 4-phosphate 5-kinase type-1 alpha-like [K00889; EC 2.7.1.68]
  PIP5K1C (111940280): phosphatidylinositol 4-phosphate 5-kinase type-1 gamma isoform X1 [K00889; EC 2.7.1.68]
  PIP5K1B (111940733): phosphatidylinositol 4-phosphate 5-kinase type-1 beta [K00889; EC 2.7.1.68]
  PLD1 (111933332): phospholipase D1 isoform X1 [K01115; EC 3.1.4.4]
  DNM1 (111936852): dynamin-1 [K01528; EC 3.6.5.5]
  DNM3 (111932665): dynamin-3 [K01528; EC 3.6.5.5]
  DNM2 (111922340): dynamin-2-like [K23484; EC 3.6.5.5]
  111944459: dynamin-2-like [K23484; EC 3.6.5.5]
  111945558: dynamin-2-like [K23484; EC 3.6.5.5]
  CLTA (111940918): clathrin light chain A [K04644]
  CLTB (111935393): clathrin light chain B [K04645]
  CLTCL1 (111936549): clathrin heavy chain 2 isoform X1 [K04646]
  CLTC (111937828): clathrin heavy chain 1 isoform X1 [K04646]
  AP2A2 (111930743): AP-2 complex subunit alpha-2 isoform X1 [K11824]
  AP2B1 (111937712): AP-2 complex subunit beta isoform X1 [K11825]
  AP2M1 (111933408): AP-2 complex subunit mu isoform X1 [K11826]
  TGFBR1 (111923709): TGF-beta receptor type-1 isoform X1 [K04674; EC 2.7.11.30]
  111932269: TGF-beta receptor type-2-like isoform X1 [K04388; EC 2.7.11.30]
  TGFBR2 (111923501): TGF-beta receptor type-2 [K04388; EC 2.7.11.30]
  ZFYVE9 (111933049): zinc finger FYVE domain-containing protein 9 [K04679]
  ZFYVE16 (111941635): zinc finger FYVE domain-containing protein 16 isoform X1 [K04679]
  SMAD2 (111941053): mothers against decapentaplegic homolog 2 isoform X1 [K04500]
  SMAD3 (111933962): mothers against decapentaplegic homolog 3 [K23605]
  TFRC (111922490): transferrin receptor protein 1 [K06503]
  EGFR (111923657): epidermal growth factor receptor isoform X1 [K04361; EC 2.7.10.1]
  PDGFRA (111928019): platelet-derived growth factor receptor alpha isoform X1 [K04363; EC 2.7.10.1]
  FGFR2 (111931374): fibroblast growth factor receptor 2 isoform X1 [K05093; EC 2.7.10.1]
  FGFR3 (111927721): fibroblast growth factor receptor 3 [K05094; EC 2.7.10.1]
  FGFR4 (111943286): fibroblast growth factor receptor 4 [K05095; EC 2.7.10.1]
  IGF1R (111933868): insulin-like growth factor 1 receptor [K05087; EC 2.7.10.1]
  CBL (111939301): E3 ubiquitin-protein ligase CBL [K04707; EC 2.3.2.27]
  111940265: E3 ubiquitin-protein ligase CBL-B-like isoform X1 [K22517; EC 2.3.2.27]
  CBLB (111940281): E3 ubiquitin-protein ligase CBL-B isoform X1 [K22517; EC 2.3.2.27]
  SH3KBP1 (111922873): SH3 domain-containing kinase-binding protein 1 isoform X1 [K12470]
  SH3GL3 (111934076): endophilin-A3 [K11247]
  SH3GL1 (111940441): endophilin-A2 isoform X1 [K11247]
  SH3GL2 (111940807): endophilin-A1 [K11247]
  SH3GLB1 (111932836): endophilin-B1 isoform X1 [K11248]
  SH3GLB2 (111936986): endophilin-B2 isoform X1 [K21269]
  BIN1 (111931750): myc box-dependent-interacting protein 1 [K12562]
  AMPH (111923678): amphiphysin [K12562]
  EPN3 (111937556): epsin-3 [K12471]
  EPN2 (111936156): epsin-2 isoform X1 [K12471]
  EPS15 (111933056): epidermal growth factor receptor substrate 15 isoform X1 [K12472]
  EPS15L1 (111940279): epidermal growth factor receptor substrate 15-like 1 [K12472]
  SPART (111922862): spartin [K19366]
  NEDD4 (111934152): E3 ubiquitin-protein ligase NEDD4 isoform X1 [K10591; EC 2.3.2.26]
  NEDD4L (111941142): E3 ubiquitin-protein ligase NEDD4-like isoform X1 [K13305; EC 2.3.2.26]
  MDM2 (111932718): E3 ubiquitin-protein ligase Mdm2 isoform X1 [K06643; EC 2.3.2.27]
  TRAF6 (111930105): TNF receptor-associated factor 6 [K03175; EC 2.3.2.27]
  ITCH (111938382): E3 ubiquitin-protein ligase Itchy homolog isoform X1 [K05632; EC 2.3.2.26]
  SMURF1 (111944867): E3 ubiquitin-protein ligase SMURF1 isoform X1 [K04678; EC 2.3.2.26]
  SMURF2 (111937422): E3 ubiquitin-protein ligase SMURF2 [K04678; EC 2.3.2.26]
  WWP1 (111924578): NEDD4-like E3 ubiquitin-protein ligase WWP1 isoform X1 [K05633; EC 2.3.2.26]
  LDLRAP1 (111939099): low density lipoprotein receptor adapter protein 1 isoform X1 [K12474]
  111922259: low density lipoprotein receptor adapter protein 1-like [K12474]
  DAB2 (111941379): LOW QUALITY PROTEIN: disabled homolog 2 [K12475]
  111923559: C-C chemokine receptor type 5-like [K04180]
  111923560: C-C chemokine receptor type 5-like [K04180]
  111932197: C-X-C chemokine receptor type 2-like [K05050]
  CXCR4 (111931764): C-X-C chemokine receptor type 4 [K04189]
  GRK7 (111933517): rhodopsin kinase [K00909; EC 2.7.11.14]
  GRK2 (111945589): beta-adrenergic receptor kinase 1-like [K00910; EC 2.7.11.15]
  GRK3 (111936727): beta-adrenergic receptor kinase 2 [K00910; EC 2.7.11.15]
  GRK6 (111935451): G protein-coupled receptor kinase 6 isoform X1 [K08291; EC 2.7.11.16]
  GRK4 (111928238): G protein-coupled receptor kinase 4 isoform X1 [K08291; EC 2.7.11.16]
  GRK5 (111930967): G protein-coupled receptor kinase 5 [K08291; EC 2.7.11.16]
  ARRB1 (111941144): beta-arrestin-1 [K04439]
  WASL (111922966): neural Wiskott-Aldrich syndrome protein [K23612]
  ACTR2 (111926525): actin-related protein 2 isoform X1 [K17260]
  ACTR3 (111932300): actin-related protein 3 [K18584]
  ACTR3B (111925497): actin-related protein 3B [K18584]
  ARPC1A (111936119): actin-related protein 2/3 complex subunit 1A isoform X1 [K05757]
  ARPC2 (111932194): actin-related protein 2/3 complex subunit 2 [K05758]
  ARPC3 (111936381): actin-related protein 2/3 complex subunit 3 [K05756]
  ARPC4 (111935039): actin-related protein 2/3 complex subunit 4 [K05755]
  ARPC5 (111932550): actin-related protein 2/3 complex subunit 5 [K05754]
  WIPF1 (111931728): WAS/WASL-interacting protein family member 1 [K19475]
  HSPA8 (111939329): heat shock cognate 71 kDa protein [K03283]
  DNAJC6 (111932965): putative tyrosine-protein phosphatase auxilin isoform X1 [K09526]
  WASHC4 (111935902): WASH complex subunit 4 [K18465]
  WASHC5 (111925121): WASH complex subunit 5 isoform X1 [K18464]
  111931127: WASH complex subunit 2-like isoform X1 [K18462]
  WASHC1 (111927778): WASH complex subunit 1 isoform X1 [K18461]
  WASHC3 (111936186): WASH complex subunit 3 [K18463]
  CAPZA2 (111931545): F-actin-capping protein subunit alpha-2 [K10364]
  CAPZA1 (111939705): F-actin-capping protein subunit alpha-1 [K10364]
  CAPZB (111938520): F-actin-capping protein subunit beta isoform X1 [K10365]
  VPS29 (111936411): vacuolar protein sorting-associated protein 29 isoform X1 [K18467]
  VPS26A (111931495): vacuolar protein sorting-associated protein 26A isoform X1 [K18466]
  VPS26B (111939338): vacuolar protein sorting-associated protein 26B [K18466]
  VPS35 (111934650): vacuolar protein sorting-associated protein 35 [K18468]
  SNX12 (111929398): sorting nexin-12 [K17918]
  SNX3 (111927129): sorting nexin-3 isoform X1 [K17918]
  USP8 (111934092): ubiquitin carboxyl-terminal hydrolase 8 isoform X1 [K11839; EC 3.4.19.12]
  STAMBP (111938882): STAM-binding protein isoform X1 [K11866; EC 3.4.19.12]
  RAB7A (111935090): ras-related protein Rab-7a [K07897; EC 3.6.5.2]
  HGS (111937489): hepatocyte growth factor-regulated tyrosine kinase substrate [K12182]
  STAM2 (111932386): signal transducing adapter molecule 2 [K04705]
  STAM (111924167): signal transducing adapter molecule 1 [K04705]
  TSG101 (111930797): tumor susceptibility gene 101 protein isoform X1 [K12183]
  MVB12B (111937133): multivesicular body subunit 12B [K12186]
  VPS28 (111942580): vacuolar protein sorting-associated protein 28 homolog [K12184]
  VPS37B (111936376): vacuolar protein sorting-associated protein 37B [K12185]
  VPS37A (111927992): vacuolar protein sorting-associated protein 37A [K12185]
  VPS37C (111930608): LOW QUALITY PROTEIN: vacuolar protein sorting-associated protein 37C [K12185]
  VPS37D (111937651): vacuolar protein sorting-associated protein 37D isoform X1 [K12185]
  SNF8 (111940135): vacuolar-sorting protein SNF8 isoform X1 [K12188]
  111943514: vacuolar-sorting protein SNF8-like [K12188]
  VPS36 (111939120): vacuolar protein-sorting-associated protein 36 [K12190]
  VPS25 (111939994): vacuolar protein-sorting-associated protein 25 [K12189]
  CHMP6 (111937583): charged multivesicular body protein 6 [K12195]
  CHMP4B (111938312): charged multivesicular body protein 4b [K12194]
  CHMP4C (111924606): charged multivesicular body protein 4c [K24782]
  111928305: charged multivesicular body protein 3 [K12193]
  CHMP2A (111942896): charged multivesicular body protein 2a [K12191]
  CHMP2B (111943555): charged multivesicular body protein 2b [K12192]
  CHMP7 (111938816): charged multivesicular body protein 7 isoform X1 [K15053]
  VPS4A (111934726): vacuolar protein sorting-associated protein 4A [K12196]
  VPS4B (111945646): LOW QUALITY PROTEIN: vacuolar protein sorting-associated protein 4B-like [K12196]
  VTA1 (111927055): vacuolar protein sorting-associated protein VTA1 homolog [K12199]
  CHMP1B (111928726): charged multivesicular body protein 1b [K12197]
  CHMP1A (111944601): charged multivesicular body protein 1a [K12197]
  CHMP5 (111925337): charged multivesicular body protein 5 [K12198]
  IST1 (111944249): IST1 homolog [K19476]
  PDCD6IP (111923633): programmed cell death 6-interacting protein isoform X1 [K12200]
  SPG21 (111933989): maspardin [K19367]
  IGF2R (111927698): cation-independent mannose-6-phosphate receptor [K06564]
  SNX1 (111933918): sorting nexin-1 [K17917]
  SNX2 (111941202): sorting nexin-2 isoform X1 [K17917]
  SNX5 (111926336): sorting nexin-5 isoform X1 [K17920]
  SNX6 (111945647): sorting nexin-6 [K17920]
  SRC (111938254): proto-oncogene tyrosine-protein kinase Src isoform X1 [K05704; EC 2.7.10.2]
  HRAS (111930717): GTPase HRas [K02833]
  111923146: interleukin-2 receptor subunit alpha-like isoform X1 [K05068]
  IL2RB (111935345): interleukin-2 receptor subunit beta [K05069]
  IL2RG (111929372): cytokine receptor common subunit gamma isoform X1 [K05070]
  RHOA (111935135): transforming protein RhoA [K04513]
  111945197: class I histocompatibility antigen, F10 alpha chain-like [K06751]
  111922477: class I histocompatibility antigen, F10 alpha chain-like [K06751]
  111922139: class I histocompatibility antigen, F10 alpha chain-like [K06751]
  111944825: class I histocompatibility antigen, F10 alpha chain-like [K06751]
  111942470: class I histocompatibility antigen, F10 alpha chain-like [K06751]
  111945032: class I histocompatibility antigen, F10 alpha chain-like isoform X1 [K06751]
  111940834: folate receptor gamma-like [K13649]
  111933105: riboflavin-binding protein [K13649]
  111945999: folate receptor gamma-like [K13649]
  111942781: folate receptor gamma-like [K13649]
  CAV1 (111937042): caveolin-1 [K06278]
  CAV2 (111922633): caveolin-2 [K12958]
  CAV3 (111934858): caveolin-3 [K12959]
  EHD3 (111926291): EH domain-containing protein 3 [K12476]
  EHD4 (111930224): EH domain-containing protein 4 [K12477]
  EEA1 (111933595): early endosome antigen 1 isoform X1 [K12478]
  RAB5A (111923465): ras-related protein Rab-5A [K07887]
  RAB5C (111939965): ras-related protein Rab-5C [K07889]
  RABEP1 (111937680): rab GTPase-binding effector protein 1 [K12480]
  RBSN (111934899): rabenosyn-5 isoform X1 [K12481]
  RAB4A (111926886): ras-related protein Rab-4A [K07879]
  RUFY1 (111922235): RUN and FYVE domain-containing protein 1 isoform X1 [K12482]
  RUFY2 (111931505): RUN and FYVE domain-containing protein 2 isoform X1 [K12482]
  VPS45 (111941957): vacuolar protein sorting-associated protein 45 isoform X1 [K12479]
  SNX4 (111932267): sorting nexin-4 isoform X1 [K17919]
  RAB31 (111924978): ras-related protein Rab-31 isoform X1 [K07891]
  RAB22A (111938024): ras-related protein Rab-22A [K07891]
  RAB10 (111927322): ras-related protein Rab-10 [K07903]
  111924835: ras-related protein Rab-10-like [K07903]
  RAB8A (111940188): ras-related protein Rab-8A isoform X1 [K07901]
  RAB35 (111936751): ras-related protein Rab-35 [K07876]
  111939452: ras-related protein Rab-11A-like isoform X1 [K07904]
  RAB11A (111933970): ras-related protein Rab-11A [K07904]
  RAB11B (111940206): ras-related protein Rab-11B [K07905]
  RAB11FIP2 (111931353): rab11 family-interacting protein 2 [K12484]
  RAB11FIP5 (111929162): rab11 family-interacting protein 5 [K12484]
  RAB11FIP1 (111938766): rab11 family-interacting protein 1 [K12484]
  ZFYVE27 (111930935): protrudin [K19368]
  KIF5B (111924369): kinesin-1 heavy chain [K10396; EC 5.6.1.3]
  KIF5C (111931769): kinesin heavy chain [K10396; EC 5.6.1.3]
  RAB11FIP3 (111935868): rab11 family-interacting protein 3 isoform X1 [K12485]
  RAB11FIP4 (111937389): rab11 family-interacting protein 4 isoform X1 [K12485]
  PARD3 (111924082): partitioning defective 3 homolog isoform X1 [K04237]
  PARD6B (111938429): partitioning defective 6 homolog beta [K06093]
  111922459: partitioning defective 6 homolog beta-like [K06093]
  PARD6G (111925308): partitioning defective 6 homolog gamma [K06093]
  PRKCZ (111938628): protein kinase C zeta type isoform X1 [K18952; EC 2.7.11.13]
  PRKCI (111933322): protein kinase C iota type isoform X1 [K06069; EC 2.7.11.13]
  CDC42 (111938571): cell division control protein 42 homolog isoform X1 [K04393]
  SMAP1 (111926022): stromal membrane-associated protein 1 [K12486]
  SMAP2 (111939164): stromal membrane-associated protein 2 [K12486]
  GIT1 (111937952): ARF GTPase-activating protein GIT1 [K05737]
  GIT2 (111936453): ARF GTPase-activating protein GIT2 [K12487]
  ASAP2 (111925939): arf-GAP with SH3 domain, ANK repeat and PH domain-containing protein 2 isoform X1 [K12488]
  ASAP1 (111925134): arf-GAP with SH3 domain, ANK repeat and PH domain-containing protein 1 [K12488]
  ASAP3 (111939062): arf-GAP with SH3 domain, ANK repeat and PH domain-containing protein 3 isoform X1 [K12488]
  ACAP2 (111933473): arf-GAP with coiled-coil, ANK repeat and PH domain-containing protein 2 isoform X1 [K12489]
  ACAP3 (111938661): arf-GAP with coiled-coil, ANK repeat and PH domain-containing protein 3 [K12489]
  ARAP1 (111941172): arf-GAP with Rho-GAP domain, ANK repeat and PH domain-containing protein 1 [K18439]
  ARAP2 (111928117): arf-GAP with Rho-GAP domain, ANK repeat and PH domain-containing protein 2 isoform X1 [K18440]
  ARAP3 (111935703): arf-GAP with Rho-GAP domain, ANK repeat and PH domain-containing protein 3 [K12490]
  AGAP1 (111931849): arf-GAP with GTPase, ANK repeat and PH domain-containing protein 1 isoform X1 [K12491]
  AGAP3 (111925500): arf-GAP with GTPase, ANK repeat and PH domain-containing protein 3-like [K12491]
  AGAP2 (111940542): arf-GAP with GTPase, ANK repeat and PH domain-containing protein 2-like [K17848]
  ARFGAP1 (111938088): ADP-ribosylation factor GTPase-activating protein 1 isoform X1 [K12492]
  ARFGAP2 (111930065): ADP-ribosylation factor GTPase-activating protein 2 [K12493]
  ARFGAP3 (111929846): ADP-ribosylation factor GTPase-activating protein 3 [K12493]
  PSD2 (111935666): PH and SEC7 domain-containing protein 2 [K12494]
  PSD (111931105): LOW QUALITY PROTEIN: PH and SEC7 domain-containing protein 1 [K12494]
  PSD3 (111941780): PH and SEC7 domain-containing protein 3 isoform X1 [K12494]
  IQSEC1 (111935342): IQ motif and SEC7 domain-containing protein 1 [K12495]
  IQSEC3 (111927843): IQ motif and SEC7 domain-containing protein 3 isoform X1 [K12495]
  CYTH4 (111935323): cytohesin-4 [K18441]
  CYTH1 (111937480): cytohesin-1 isoform X1 [K18441]
  CYTH3 (111936026): cytohesin-3 [K18441]
  ARFGEF1 (111924789): brefeldin A-inhibited guanine nucleotide-exchange protein 1 [K18442]
  ARFGEF2 (111938409): brefeldin A-inhibited guanine nucleotide-exchange protein 2 isoform X1 [K18442]
  GBF1 (111931103): Golgi-specific brefeldin A-resistance guanine nucleotide exchange factor 1 isoform X1 [K18443]
  ARF1 (111925566): ADP-ribosylation factor 1 [K07937]
  ARF3 (111944338): ADP-ribosylation factor 3 isoform X1 [K07938]
  ARF4 (111935109): ADP-ribosylation factor 4 [K07939]
